# Vesicle trafficking > post-Golgi trafficking > vesicle tethering > RAB5-RAB7-dependent pathway

Organism: Brassica napus
Source: MapMan bin assignment (PLAZA 5.0)

Vesicle trafficking > post-Golgi trafficking > vesicle tethering > RAB5-RAB7-dependent pathway > small GTPase (RAB5) (9):
A01p11520, C01p13580, C09p27530, A09p47780, C07p27920, A04p04980, A06p46760, A09p21590, C08p30040

Vesicle trafficking > post-Golgi trafficking > vesicle tethering > RAB5-RAB7-dependent pathway > RAB5 nucleotide exchange factor (VPS9) (6):
A05p29830 A10p27920 C05p44870 C05p44900 C05p45020 C09p68030

Vesicle trafficking > post-Golgi trafficking > vesicle tethering > RAB5-RAB7-dependent pathway > RAB5 canonical effector (EREX) (6):
C07p59100, C01p06800, A03p61250, A01p38190, C01p48460, A01p06170

Vesicle trafficking > post-Golgi trafficking > vesicle tethering > RAB5-RAB7-dependent pathway > RAB5 plant-specific effector (PUF2) (3):
A09p38880, C03p73360, C05p25600

Vesicle trafficking > post-Golgi trafficking > vesicle tethering > RAB5-RAB7-dependent pathway > MON1-CCZ1 RAB7 nucleotide exchange factor complex (11):
- C06p32890
- A07p26920
- A03p26380
- A09p61060
- C08p44650
- C06p29600
- A07p18960
- C03p31650
- C05p23900
- C06p32880
- C04p23090

Identifier: 22.3.4.5
Parent bin: Vesicle trafficking > post-Golgi trafficking > vesicle tethering
Child terms with annotated genes: Vesicle trafficking > post-Golgi trafficking > vesicle tethering > RAB5-RAB7-dependent pathway > small GTPase (RAB5) (9); Vesicle trafficking > post-Golgi trafficking > vesicle tethering > RAB5-RAB7-dependent pathway > RAB5 nucleotide exchange factor (VPS9) (6); Vesicle trafficking > post-Golgi trafficking > vesicle tethering > RAB5-RAB7-dependent pathway > RAB5 canonical effector (EREX) (6); Vesicle trafficking > post-Golgi trafficking > vesicle tethering > RAB5-RAB7-dependent pathway > RAB5 plant-specific effector (PUF2) (3); Vesicle trafficking > post-Golgi trafficking > vesicle tethering > RAB5-RAB7-dependent pathway > MON1-CCZ1 RAB7 nucleotide exchange factor complex (11)
